Organism: Panicum hallii
Source: MapMan bin assignment (PLAZA 5.0)

Genes assigned to this bin (2):
- Pahal.9G446700
- Pahal.2G454000

MapMan bin: Protein biosynthesis > mRNA quality control > Exon Junction complex (EJC) > peripheral components > component ACINUS
Identifier: 17.3.1.2.4
Parent bin: Protein biosynthesis > mRNA quality control > Exon Junction complex (EJC) > peripheral components
